Organism: Zea mays B73
Source: MaizeGDB_E2P2_B73 E2P2 pathway table (computationally predicted pathway/genome database)

Steps:
1. (E)-4-coumaroyl-CoA + cyanidin-3-O-β-D-glucoside => cyanidin 3-(p-coumaroyl)-glucoside + coenzyme A (EC 2.3.1.215)
   enzyme: anthocyanidin 3-O-glucoside 6''-O-acyltransferase, encoded by Zm00001eb270530
2. UDP-α-D-glucose + cyanidin 3-(p-coumaroyl)-glucoside => shisonin + UDP (EC 2.4.1)
   no enzyme is linked to this step in the database
3. cyanidin-3-O-β-D-glucoside + UDP-α-D-glucose => cyanidin 3,5-di-O-β-D-glucoside + UDP (EC 2.4.1.298)
   enzyme: anthocyanidin 3-O-glucoside 5-O-glucosyltransferase, encoded by Zm00001eb196550, Zm00001eb386000
4. (E)-4-coumaroyl-CoA + cyanidin 3,5-di-O-β-D-glucoside => shisonin + coenzyme A (EC 2.3.1)
   no enzyme is linked to this step in the database
5. shisonin + malonyl-CoA => malonylshisonin + coenzyme A (EC 2.3.1.172)
   no enzyme is linked to this step in the database
   follows step 2

Genes (3): Zm00001eb270530, Zm00001eb196550, Zm00001eb386000

Pathway name: shisonin biosynthesis

Identifier: PWY-5284
Pathway class: Anthocyanin Biosynthesis
Expected taxonomic range: Magnoliopsida
Expected taxonomic range: Magnoliopsida
References: PMID 10066805, 11130659, 11809447, 12590125, 10845463, 12578391

Summary (from the reference record of this pathway):
General background: Acetylated anthocyanins have been identified in a wide variety of flowering plants contributing to the coloration of flowers [PMID 10066805] [PMID 10845463], UV protection and defense [PMID 11130659]. It has been found that anthocyanins exposed to UV irradiation are quite stable in neutral aqueous solutions supporting their biological role in blooming tissues under solar radiation. However, a change in pH or a decreasing number of molecular associations (e.g. acylation) causes the isomerization of the usually predominant E-isomers into their Z-configured counterparts which may affect their further conversion in the pathway. The color-stabilizing effect of acetylated anthocyanins has been investigated with regard to their possible usage as food colorants. Moreover, in dye-sensitized solar cells shisonin has been used as a coating pigment that contributes to light energy harvesting. Shisonin (this pathway), a mono-malonylated anthocyanin, has been found in high amounts in Labiatae. Together with the bi-malonylated anthocyanin salvianin (salvianin biosynthesis) shisonin constitutes a major flower pigment in that genus [PMID 11809447]. Both anthocyanins occur predominantly in different species, i.e. shisonin in Perilla [PMID 12590125] and salvianin in Salvia and share key enzymatic steps of their respective biosyntheses comprising glucosylation and aromatic and aliphatic acylation. About the pathway: Cyanidin 3-O-β-D-glucoside represents the starting compound that is 5-O-glucosylated [PMID 10066805] to yield cyanidin-3,5-diglucoside. The formation of shisonin, the precursor for the aliphatic acylation with malonyl-CoA to form malonylshisonin is carried out via 3-aromatic acylation with p-coumaric acid [PMID 10845463]. The exact biosynthetic route towards shisonin is still a matter of debate and the succession of 5-O-glucosylation and 3-O-acylation remains to be demonstrated. However, it has been experimentally verified that the involved enzymes, i.e. anthocyanin 5-O-glucosidase and anthocyanidin 3-aromatic acyltransferase, accept the various intermediates in both branches [PMID 10066805] Both enzymes, the 3-aromatic acyltransferase and the anthocyanin-5-O-glucoside-6'''-O-malonyltransferase [PMID 12578391] that produces malonylshisonin express high affinities towards both pelargonidin (salvianin biosynthesis) and cyanidin (shisonin biosynthesis) derived anthocyanidin intermediates forming the corresponding aromatic and aliphatic acylated compounds. Interestingly, metabolic profiling of two chemo-varietal forms of Perilla, a green and a red form, revealed that only the red form accumulates malonylshisonin. The occurrence of other primary and secondary metabolites had not been influenced indicating that specific genes encoding anthocyanin biosynthesis and regulatory proteins such as Myb and bHLH transcribtion factors account for the difference in anthocyanin production between those two anthocyanin-chemotypes of Perilla [PMID 12590125].
